Organism: Streptomyces morookaense. Proteins placed by automatic annotation (unreviewed entries).

Sub-pathway: 5-aminolevulinate from L-glutamyl-tRNA(Glu)
Step 1 of 2: glutamyl-tRNA reductase (EC 1.2.1.70). Genes: hemA (HG542_26420, A0A7Y7EA55)
  (S)-4-amino-5-oxopentanoate + tRNA(Glu) + NADP(+) = L-glutamyl-tRNA(Glu) + NADPH + H(+) [RHEA:12344]
Step 2 of 2: glutamate-1-semialdehyde 2,1-aminomutase (EC 5.4.3.8). Genes: hemL (HG542_26330, A0A7Y7B9P3)
  (S)-4-amino-5-oxopentanoate = 5-aminolevulinate [RHEA:14265]

Sub-pathway: coproporphyrinogen-III from 5-aminolevulinate
Step 1 of 4: porphobilinogen synthase (EC 4.2.1.24). Genes: hemB (HG542_26405, A0A7Y7B9Q3)
  2 5-aminolevulinate = porphobilinogen + 2 H2O + H(+) [RHEA:24064]
Step 4 of 4: uroporphyrinogen decarboxylase (EC 4.1.1.37). Genes: hemE (HG542_01535, A0A7Y7AZQ0)
  uroporphyrinogen III + 4 H(+) = coproporphyrinogen III + 4 CO2 [RHEA:19865]

Pathway: protoporphyrin-IX biosynthesis (porphyrin-containing compound metabolism) in Streptomyces morookaense.
